Cellular respiration > oxidative phosphorylation > ATP synthase complex > membrane MF0 subcomplex
Oryza sativa ssp. japonica, MapMan bin assignment (PLAZA 5.0)

Identifier: 2.4.6.1
Parent bin: Cellular respiration > oxidative phosphorylation > ATP synthase complex
Child terms with annotated genes: Cellular respiration > oxidative phosphorylation > ATP synthase complex > membrane MF0 subcomplex > subunit c (2); Cellular respiration > oxidative phosphorylation > ATP synthase complex > membrane MF0 subcomplex > subunit d (1); Cellular respiration > oxidative phosphorylation > ATP synthase complex > membrane MF0 subcomplex > subunit g (2); Cellular respiration > oxidative phosphorylation > ATP synthase complex > membrane MF0 subcomplex > subunit ATP6 (1)

Cellular respiration > oxidative phosphorylation > ATP synthase complex > membrane MF0 subcomplex > subunit c (2):
Os01g0899350, Os01g0899275

Cellular respiration > oxidative phosphorylation > ATP synthase complex > membrane MF0 subcomplex > subunit d (1):
- LOC4345839 (ATP synthase subunit d, mitochondrial)

Cellular respiration > oxidative phosphorylation > ATP synthase complex > membrane MF0 subcomplex > subunit g (2):
LOC4324593, LOC4339428

Cellular respiration > oxidative phosphorylation > ATP synthase complex > membrane MF0 subcomplex > subunit ATP6 (1):
- LOC4333416 (ATP synthase small subunit 6-A, mitochondrial)
